Organism: Ostreococcus lucimarinus
Source: MapMan bin assignment (Mercator4 X4, Ensembl Plants 39)

Genes assigned to this bin (1):
- OSTLU_50795 (hypothetical protein)

MapMan bin: RNA processing > RNA splicing > U2-type-intron-specific major spliceosome > U5 small nuclear ribonucleoprotein particle (snRNP) > PRPF8/SUS2 protein component
Identifier: 16.4.1.4.4
Parent bin: RNA processing > RNA splicing > U2-type-intron-specific major spliceosome > U5 small nuclear ribonucleoprotein particle (snRNP)
